CTP biosynthesis via de novo pathway in Streptococcus suis BM407

Class: Pyrimidine metabolism. Proteins placed by automatic annotation (unreviewed entries).

Sub-pathway: UDP from UMP (UMPK route)
Step 1 of 1: UMP kinase (EC 2.7.4.22). Genes: pyrH (SSUBM407_0629, A0A0H3MU77)
  UMP + ATP = UDP + ADP [RHEA:24400]

Sub-pathway: CTP from UDP
Step 2 of 2: CTP synthase (glutamine hydrolyzing) (EC 6.3.4.2). Genes: pyrG (SSUBM407_0301, A0A0H3MTB5)
  UTP + L-glutamine + ATP + H2O = CTP + L-glutamate + ADP + phosphate + 2 H(+) [RHEA:26426]
  L-glutamine + H2O = L-glutamate + NH4(+) [RHEA:15889]
  UTP + NH4(+) + ATP = CTP + ADP + phosphate + 2 H(+) [RHEA:16597]
